L-proline biosynthesis in Roseibium marinum

Class: Amino-acid biosynthesis. Proteins placed by automatic annotation (unreviewed entries).

Sub-pathway: L-glutamate 5-semialdehyde from L-glutamate
Step 1 of 2: glutamate 5-kinase (EC 2.7.2.11). Genes: proB (CLV41_101692, A0A2S3V3K1)
  L-glutamate + ATP = L-glutamyl 5-phosphate + ADP [RHEA:14877]
Step 2 of 2: glutamate-5-semialdehyde dehydrogenase (EC 1.2.1.41). Genes: proA (CLV41_101693, A0A2S3V2X5)
  L-glutamate 5-semialdehyde + phosphate + NADP(+) = L-glutamyl 5-phosphate + NADPH + H(+) [RHEA:19541]

Sub-pathway: L-proline from L-glutamate 5-semialdehyde
Step 1 of 1: pyrroline-5-carboxylate reductase (EC 1.5.1.2). Genes: proC (CLV41_108205, A0A2S3UQD2)
  L-proline + NAD(+) = (S)-1-pyrroline-5-carboxylate + NADH + 2 H(+) [RHEA:14105]
  L-proline + NADP(+) = (S)-1-pyrroline-5-carboxylate + NADPH + 2 H(+) [RHEA:14109]
